Asparagine biosynthesis in Geitlerinema PCC 7407

Genome GCF_000317045.1 (Cyanobacteriota); 1 of 2 orthologous groups present.

- AsnB, Asparagine synthetase B (glutamine-hydrolyzing) (COG0367; EC 6.3.5.4): GEI7407_RS03345 (WP_015170716.1, 512 aa), GEI7407_RS08865 (WP_015171807.1, 579 aa), GEI7407_RS08890 (WP_223294507.1, 559 aa)
Not found in this genome: AsnA (COG2502)
